EMBL GEMs Amycolatopsis mediterranei U32: Carbohydrates and related molecules
Organism: Amycolatopsis mediterranei U32
12 reactions and 7 genes.
The model file names no subsystems; reactions are grouped by the subsystem or pathway that their identifiers have in BiGG, VMH, KEGG or MetaCyc, so a group may be only a fragment of its pathway.

- H2O + Nicotinamide adenine dinucleotide + Propanal → 2 H+ + Nicotinamide adenine dinucleotide - reduced + Propionate (n-C3:0) in the cytosol. Aldehyde dehydrogenase  propanal  NAD, encoded by YP_003763102.1.
- H2O + Nicotinamide adenine dinucleotide + Aminoacetaldehyde → Glycine + H+ + Nicotinamide adenine dinucleotide - reduced in the cytosol. Aldehyde dehydrogenase  aminoacetaldehyde  NAD, encoded by YP_003763102.1.
- H2O + Nicotinamide adenine dinucleotide + Hexanal → 2 H+ + Hexanoate (n-C6:0) + Nicotinamide adenine dinucleotide - reduced in the cytosol. Aldehyde dehydrogenase  hexanal  NAD (EC 1.2.1.3, 1.2.1.36, 1.2.1.48), encoded by YP_003763102.1.
- L-Arabinose + H+ + Nicotinamide adenine dinucleotide phosphate - reduced ⇌ Nicotinamide adenine dinucleotide phosphate + L Arabinitol in the cytosol. Arabinose reductase (EC 1.1.1.2, 1.1.1.21), encoded by YP_003768906.1.
- 2 Glyoxylate + H+ → CO2 + 2 Hydroxy 3 oxopropanoate in the cytosol. Glyoxalate carboligase (EC 4.1.1.47), encoded by YP_003765496.1.
- (R)-Glycerate + Nicotinamide adenine dinucleotide ⇌ H+ + Nicotinamide adenine dinucleotide - reduced + 2 Hydroxy 3 oxopropanoate in the cytosol. 2 hydroxy 3 oxopropionate reductase  NAD (EC 1.1.1, 1.1.1.60), no gene assigned.
- ATP + 2-Inosose → ADP + Dihydroxyacetone phosphate + 2 H+ + Malonate semialdehyde in the cytosol. Inositol catabolic reactions  lumped, no gene assigned.
- 3 H2O + Alpha L Arabinan → 3 L-Arabinose in the extracellular space. Alpha N arabinofuranosidase, encoded by YP_003769600.1.
- 2-Methylcitrate ⇌ Methylisocitrate in the cytosol. Methyl cis aconitase, no gene assigned.
- Beta D glucose 6 phosphate ⇌ Beta D Glucose 1 phosphate in the cytosol. B phosphoglucomutase (EC 5.4.2.6), no gene assigned.
- H2O + Salicin 6-phosphate → D-Glucose 6-phosphate + 2 Hydroxymethyl phenol in the cytosol. Salicin 6 phosphate glucohydrolase (EC 3.2.1.86), encoded by YP_003762312.1 or YP_003763374.1.
- H+ + L-tartrate → CO2 + (R)-Glycerate in the cytosol. Tartrate decarboxylase (EC 4.1.1.73), encoded by YP_003769984.1.

Genes: YP_003763102.1, YP_003768906.1, YP_003765496.1, YP_003769600.1, YP_003762312.1, YP_003763374.1, YP_003769984.1